1-deoxy-D-xylulose 5-phosphate biosynthesis in Auraticoccus monumenti

Class: Metabolic intermediate biosynthesis. Proteins placed by automatic annotation (unreviewed entries).

Sub-pathway: 1-deoxy-D-xylulose 5-phosphate from D-glyceraldehyde 3-phosphate and pyruvate
Step 1 of 1: 1-deoxy-D-xylulose-5-phosphate synthase (EC 2.2.1.7). Genes: dxs (SAMN04489747_3222, A0A1G7CDV0)
  D-glyceraldehyde 3-phosphate + pyruvate + H(+) = 1-deoxy-D-xylulose 5-phosphate + CO2 [RHEA:12605]
